Protein biosynthesis > organelle machinery > mitochondrial ribosome > large ribosomal subunit proteome > component mtRPL19
Citrus clementina, MapMan bin assignment (PLAZA 5.0)

Identifier: 17.7.1.1.18
Parent bin: Protein biosynthesis > organelle machinery > mitochondrial ribosome > large ribosomal subunit proteome

Genes assigned to this bin (1):
- LOC18049172 (50S ribosomal protein L19-1, chloroplastic)
